Organism: Hymenobacter aquaticus. Proteins placed by automatic annotation (unreviewed entries).

Sub-pathway: (S)-tetrahydrodipicolinate from L-aspartate
Step 1 of 4: aspartate kinase (EC 2.7.2.4). Genes: E5K00_05425 (A0A4Z0Q4Y4), E5K00_07670 (A0A4Z0Q6I8)
  L-aspartate + ATP = 4-phospho-L-aspartate + ADP [RHEA:23776]
Step 1 of 4: aspartate kinase (EC 2.7.2.4); homoserine dehydrogenase (EC 1.1.1.3). Genes: thrA (E5K00_13145, A0A4Z0PVD2)
  L-aspartate + ATP = 4-phospho-L-aspartate + ADP [RHEA:23776]
  L-homoserine + NAD(+) = L-aspartate 4-semialdehyde + NADH + H(+) [RHEA:15757]
  L-homoserine + NADP(+) = L-aspartate 4-semialdehyde + NADPH + H(+) [RHEA:15761]
Step 2 of 4: aspartate-semialdehyde dehydrogenase (EC 1.2.1.11). Genes: asd (E5K00_16195, A0A4Z0PX06)
  L-aspartate 4-semialdehyde + phosphate + NADP(+) = 4-phospho-L-aspartate + NADPH + H(+) [RHEA:24284]
Step 3 of 4: 4-hydroxy-tetrahydrodipicolinate synthase (EC 4.3.3.7). Genes: dapA (E5K00_04800, A0A4Z0Q4L1)
  L-aspartate 4-semialdehyde + pyruvate = (2S,4S)-4-hydroxy-2,3,4,5-tetrahydrodipicolinate + H2O + H(+) [RHEA:34171]

Sub-pathway: DL-2,6-diaminopimelate from LL-2,6-diaminopimelate
Step 1 of 1: diaminopimelate epimerase (EC 5.1.1.7). Genes: dapF (E5K00_16975, A0A4Z0PW05)
  (2S,6S)-2,6-diaminopimelate = meso-2,6-diaminopimelate [RHEA:15393]

Sub-pathway: L-lysine from DL-2,6-diaminopimelate
Step 1 of 1: diaminopimelate decarboxylase (EC 4.1.1.20). Genes: lysA (E5K00_07675, A0A4Z0Q4V2)
  meso-2,6-diaminopimelate + H(+) = L-lysine + CO2 [RHEA:15101]

Pathway: L-lysine biosynthesis via DAP pathway (amino-acid biosynthesis) in Hymenobacter aquaticus.
